AGORA2 Blautia wexlerae ERR1022425: Pentose and glucuronate interconversions
Organism: Blautia wexlerae ERR1022425
9 reactions and 8 genes.

- L-arabinitol + NADP+ <=> L-arabinose + H+ + NADPH in the cytosol. L-arabinitol:NADP oxidoreductase (EC 1.1.1.21), encoded by ERR1022425.contigs.RAST.CDS.2544.
- L-arabinose <=> L-Ribulose in the cytosol. L-arabinose isomerase (EC 5.3.1.4), encoded by ERR1022425.contigs.RAST.CDS.2863.
- 2-Dehydro-3-deoxy-D-gluconate + ATP => 2-Dehydro-3-deoxy-D-gluconate 6-phosphate + ADP + H+ in the cytosol. 2-dehydro-3-deoxygluconokinase (EC 2.7.1.178, 2.7.1.45), encoded by ERR1022425.contigs.RAST.CDS.3463.
- H+ + (R)-lactaldehyde + NADPH <=> (R)-propane-1,2-diol + NADP+ in the cytosol. Lacaldehyde reductase (R-propane-1,2-diol forming), NADPH (EC 1.1.1.21), encoded by ERR1022425.contigs.RAST.CDS.1332.
- D-Mannonate + NAD+ <=> D-Fructuronate + H+ + NADH in the cytosol. Mannonate oxidoreductase (EC 1.1.1.57), encoded by ERR1022425.contigs.RAST.CDS.2339.
- L-Ribulose 5-phosphate <=> D-xylulose 5-phosphate(2-) in the cytosol. L-ribulose-phosphate 4-epimerase (EC 5.1.3.4), encoded by ERR1022425.contigs.RAST.CDS.2765 or ERR1022425.contigs.RAST.CDS.2140.
- ATP + L-xylulose <=> ADP + H+ + L-Xylulose 1-phosphate in the cytosol. Rhamnulokinase (EC 2.7.1.5), encoded by ERR1022425.contigs.RAST.CDS.1346.
- H2O + 2 NAD+ + UDPglucose <=> 3 H+ + 2 NADH + UDP-D-glucuronate in the cytosol. UDPglucoseNAD+ oxidoreductase (EC 1.1.1.22), no gene assigned.
- aldehydo-D-xylose <=> D-xylulose in the cytosol. xylose isomerase (EC 5.3.1.5), no gene assigned.